Ubiquinone biosynthesis in Aliirhizobium cellulosilyticum

Class: Cofactor biosynthesis. Proteins placed by automatic annotation (unreviewed entries).

Member: 4-hydroxybenzoate polyprenyltransferase (EC 2.5.1.39). Genes: ubiA (GGE31_002217, A0A7W6S777)
  all-trans-octaprenyl diphosphate + 4-hydroxybenzoate = 4-hydroxy-3-(all-trans-octaprenyl)benzoate + diphosphate [RHEA:27782]
Member: 2-methoxy-6-polyprenyl-1,4-benzoquinol methylase (EC 2.1.1.201); demethylmenaquinone methyltransferase (EC 2.1.1.163). Genes: ubiE (GGE31_003390, A0A7W6TG61)
  a 2-methoxy-6-(all-trans-polyprenyl)benzene-1,4-diol + S-adenosyl-L-methionine = a 5-methoxy-2-methyl-3-(all-trans-polyprenyl)benzene-1,4-diol + S-adenosyl-L-homocysteine + H(+) [RHEA:28286]
  a 2-demethylmenaquinol + S-adenosyl-L-methionine = a menaquinol + S-adenosyl-L-homocysteine + H(+) [RHEA:42640]
Member: 3-demethylubiquinol 3-O-methyltransferase (EC 2.1.1.64); 2-polyprenyl-6-hydroxyphenol methylase (EC 2.1.1.222). Genes: ubiG (GGE31_004741, A0A7W6WRB4)
  a 3-demethylubiquinol + S-adenosyl-L-methionine = a ubiquinol + S-adenosyl-L-homocysteine + H(+) [RHEA:44380]
  a 3-(all-trans-polyprenyl)benzene-1,2-diol + S-adenosyl-L-methionine = a 2-methoxy-6-(all-trans-polyprenyl)phenol + S-adenosyl-L-homocysteine + H(+) [RHEA:31411]
Other members. Genes: ubiV (GGE31_003086, A0A7W6S8J3), GGE31_004537 (A0A7W6SC44), GGE31_003389 (A0A7W6TG74), GGE31_000516 (A0A7W6UUR6), ubiU (GGE31_003085, A0A7W6Y1R7)
